Pathway: Selenocompound metabolism - Carnobacterium sp. 17-4
KEGG pathway crn00450
Organism: Carnobacterium sp. 17-4 (Prokaryotes > Bacteria > Bacilli > Carnobacterium)
The steps and any description are KEGG's general ones. This genome's genes are matched to them by orthology.
Class: Metabolism > Metabolism of other amino acids

Reactions:
L-Selenocysteine => L-Alanine + Hydrogen selenide. L-Selenocysteine + Reduced acceptor <=> Hydrogen selenide + L-Alanine + Acceptor (R03599, EC 4.4.1.16). Catalysed by cysteine desulfurase / selenocysteine lyase: sufS (CAR_c04420).
L-Selenocystathionine => Selenohomocysteine. L-Selenocystathionine + H2O <=> Selenohomocysteine + Ammonia + Pyruvate (R04941, EC 4.4.1.13). Catalysed by cysteine-S-conjugate beta-lyase: yrhB (CAR_c05790); cysteine-S-conjugate beta-lyase: patB (CAR_c05330).
L-Selenomethionine => Selenomethionyl-tRNA(Met). ATP + L-Selenomethionine + tRNA(Met) <=> AMP + Diphosphate + Selenomethionyl-tRNA(Met) (R04773, EC 6.1.1.10). Catalysed by methionyl-tRNA synthetase: metS (CAR_c01730).
Selenite => Hydrogen selenide. Hydrogen selenide + 3 NADP+ + 3 H2O <=> Selenite + 3 NADPH + 5 H+ (R03596, EC 1.8.1.9). Catalysed by thioredoxin reductase (NADPH): trxB1 (CAR_c03900).
Methylselenic acid => Methaneselenol. 2 NADPH + 2 H+ + Methylselenic acid <=> 2 NADP+ + 2 H2O + Methaneselenol (R09372, EC 1.8.1.9). Catalysed by thioredoxin reductase (NADPH): trxB1.
